Organism: Pseudomonas trivialis. Proteins placed by automatic annotation (unreviewed entries).

Sub-pathway: FMN from riboflavin (ATP route)
Step 1 of 1: riboflavin kinase (EC 2.7.1.26); FAD synthase (EC 2.7.7.2). Genes: AA957_10180 (A0A0H5A5Z1)
  riboflavin + ATP = FMN + ADP + H(+) [RHEA:14357]
  FMN + ATP + H(+) = FAD + diphosphate [RHEA:17237]

Pathway: FMN biosynthesis (cofactor biosynthesis) in Pseudomonas trivialis.
